Organism: Aerococcus christensenii. Proteins placed by automatic annotation (unreviewed entries).

Sub-pathway: acetyl-CoA from acetate
Step 1 of 2: acetate kinase (EC 2.7.2.1). Genes: ackA (CYJ27_04230, A0A133XQ95)
  acetate + ATP = acetyl phosphate + ADP [RHEA:11352]

Pathway: acetyl-CoA biosynthesis (metabolic intermediate biosynthesis) in Aerococcus christensenii.
